# Homologous recombination - Sphingomonas lacunae
KEGG pathway slan03440
Organism: Sphingomonas lacunae (Prokaryotes > Bacteria > Alphaproteobacteria > Sphingomonas)
The steps and any description are KEGG's general ones. This genome's genes are matched to them by orthology.
Class: Genetic Information Processing > Replication and repair

## Genes
- recJ (GV829_03455): single-stranded-DNA-specific exonuclease RecJ [K07462; EC 3.1.-.-]
- ssb (GV829_04060): single-stranded DNA-binding protein [K03111]
- recF (GV829_06805): DNA replication/repair protein RecF [K03629]
- GV829_10730: DNA repair protein RecO [K03584]
- recR (GV829_09445): recombination protein RecR [K06187]
- recA (GV829_11260): recombinase RecA [K03553]
- polA (GV829_06315): DNA polymerase I [K02335; EC 2.7.7.7]
- ruvA (GV829_00575): Holliday junction branch migration protein RuvA [K03550]
- ruvB (GV829_00570): Holliday junction branch migration DNA helicase RuvB [K03551; EC 5.6.2.4]
- ruvC (GV829_00580): crossover junction endodeoxyribonuclease RuvC [K01159; EC 3.1.21.10]
- recG (GV829_11745): ATP-dependent DNA helicase RecG [K03655; EC 5.6.2.4]
- dnaE (GV829_10595): DNA polymerase III subunit alpha [K02337; EC 2.7.7.7]
- GV829_07560: DNA polymerase III subunit beta [K02338; EC 2.7.7.7]
- GV829_09870: DNA polymerase III subunit gamma/tau [K02343; EC 2.7.7.7]
- holA (GV829_04985): DNA polymerase III subunit delta [K02340; EC 2.7.7.7]
- GV829_12380: hypothetical protein [K02341; EC 2.7.7.7]
- dnaQ (GV829_04900): DNA polymerase III subunit epsilon [K02342; EC 2.7.7.7]
- GV829_09585: DNA polymerase III subunit chi [K02339; EC 2.7.7.7]
- GV829_13170: primosomal protein N' [K04066; EC 5.6.2.4]
